Organism: Nocardia puris. Proteins placed by automatic annotation (unreviewed entries).

Sub-pathway: L-leucine from 3-methyl-2-oxobutanoate
Step 1 of 4: 2-isopropylmalate synthase (EC 2.3.3.13). Genes: leuA (DFR74_11752, A0A366D2F2)
  3-methyl-2-oxobutanoate + acetyl-CoA + H2O = (2S)-2-isopropylmalate + CoA + H(+) [RHEA:21524]
Step 2 of 4: 3-isopropylmalate dehydratase (EC 4.2.1.33). Genes: leuC (DFR74_101842, A0A366E3Y8), leuD (DFR74_101841, A0A366E5P2)
  (2R,3S)-3-isopropylmalate = (2S)-2-isopropylmalate [RHEA:32287]
Step 3 of 4: 3-isopropylmalate dehydrogenase (EC 1.1.1.85). Genes: leuB (DFR74_101852, A0A366E3B8)
  (2R,3S)-3-isopropylmalate + NAD(+) = 4-methyl-2-oxopentanoate + CO2 + NADH [RHEA:32271]
Step 4 of 4: branched-chain-amino-acid transaminase (EC 2.6.1.42). Genes: DFR74_106150 (A0A366DK05)
  L-valine + 2-oxoglutarate = 3-methyl-2-oxobutanoate + L-glutamate [RHEA:24813]
  L-leucine + 2-oxoglutarate = 4-methyl-2-oxopentanoate + L-glutamate [RHEA:18321]
  L-isoleucine + 2-oxoglutarate = (S)-3-methyl-2-oxopentanoate + L-glutamate [RHEA:24801]

Pathway: L-leucine biosynthesis (amino-acid biosynthesis) in Nocardia puris.
